One subsystem of SRR22360824_bin.21 (ParkinsonLab/Chicken_microbiome), a genome-scale metabolic model of Candidatus Gallimonas gallistercoris: 4 reactions and 5 genes.

1. D-glucose-6-phosphate aldose-ketose-isomerase, EC 5.3.1.9
   D-glucose-6-phosphate ⇌ D-fructose-6-phosphate  (cytosol)
   Genes: k141_138224_1117_2367 or k141_40304_38443_39894

2. beta-D-Glucose 6-phosphate ketol-isomerase, EC 5.3.1.9
   beta-D-Glucose 6-phosphate ⇌ D-fructose-6-phosphate  (cytosol)
   Genes: k141_71186_773_1687

3. alpha-D-Glucose 6-phosphate ketol-isomerase, EC 5.3.1.9
   D-glucose-6-phosphate ⇌ beta-D-Glucose 6-phosphate  (cytosol)
   Genes: k141_183738_11739_10759

4. alpha-D-Glucose 6-phosphate ketol-isomerase, EC 5.3.1.9
   6-O-phosphonato-alpha-D-glucopyranose ⇌ 6-O-phosphonato-beta-D-fructofuranose  (cytosol)
   Genes: k141_53281_2093_1170

Subsystem: sucrose biosynthesis III